Organism: Linum usitatissimum
Source: PlantRegMap (part 6 of 7)
Method: promoter scan with the factor's binding motif, no further support

Genes with the motif in their promoter, continued:
Lus10026876.g, Lus10006403.g, Lus10019274.g, Lus10039220.g, Lus10017782.g, Lus10023416.g, Lus10013479.g, Lus10026344.g, Lus10034263.g, Lus10036797.g, Lus10034616.g, Lus10019960.g, Lus10009678.g, Lus10011092.g, Lus10027342.g, Lus10016784.g, Lus10017446.g, Lus10023725.g, Lus10010932.g, Lus10018361.g, Lus10003474.g, Lus10028590.g, Lus10035770.g, Lus10014603.g, Lus10023040.g,
Lus10014610.g, Lus10004572.g, Lus10010864.g, Lus10008631.g, Lus10004652.g, Lus10015262.g, Lus10034028.g, Lus10034030.g, Lus10041957.g, Lus10033924.g, Lus10008897.g, Lus10033683.g, Lus10022661.g, Lus10036031.g, Lus10040873.g, Lus10006839.g, Lus10000133.g, Lus10009259.g, Lus10026497.g, Lus10025687.g, Lus10037781.g, Lus10033598.g, Lus10005228.g, Lus10014566.g, Lus10007529.g,
Lus10013969.g, Lus10006996.g, Lus10009655.g, Lus10042749.g, Lus10020804.g, Lus10028985.g, Lus10033077.g, Lus10021083.g, Lus10014792.g, Lus10016950.g, Lus10026792.g, Lus10018103.g, Lus10033369.g, Lus10027323.g, Lus10035565.g, Lus10022434.g, Lus10025207.g, Lus10000727.g, Lus10014054.g, Lus10037058.g, Lus10034668.g, Lus10035504.g, Lus10026664.g, Lus10001632.g, Lus10008046.g,
Lus10010539.g, Lus10021803.g, Lus10032014.g, Lus10019047.g, Lus10025468.g, Lus10019600.g, Lus10043253.g, Lus10016873.g, Lus10027598.g, Lus10028317.g, Lus10039079.g, Lus10038732.g, Lus10028909.g, Lus10025803.g, Lus10028418.g, Lus10018879.g, Lus10014387.g, Lus10013478.g, Lus10024801.g, Lus10042241.g, Lus10022294.g, Lus10026616.g, Lus10031848.g, Lus10006483.g, Lus10005013.g,
Lus10034119.g, Lus10004878.g, Lus10003405.g, Lus10017138.g, Lus10034008.g, Lus10022524.g, Lus10017490.g, Lus10037653.g, Lus10004525.g, Lus10008050.g, Lus10008574.g, Lus10007632.g, Lus10022396.g, Lus10004629.g, Lus10001722.g, Lus10005320.g, Lus10035996.g, Lus10012007.g, Lus10043240.g, Lus10014254.g, Lus10032391.g, Lus10017611.g, Lus10012011.g, Lus10012728.g, Lus10027413.g,
Lus10019214.g, Lus10027569.g, Lus10009456.g, Lus10042683.g, Lus10038414.g, Lus10041192.g, Lus10021121.g, Lus10039110.g, Lus10030785.g, Lus10038199.g, Lus10010177.g, Lus10043427.g, Lus10037420.g, Lus10016599.g, Lus10037917.g, Lus10004138.g, Lus10029503.g, Lus10022579.g, Lus10030567.g, Lus10014330.g, Lus10021383.g, Lus10039869.g, Lus10013327.g, Lus10019131.g, Lus10026867.g,
Lus10020351.g, Lus10040178.g, Lus10023859.g, Lus10013902.g, Lus10002959.g, Lus10039966.g, Lus10005584.g, Lus10039545.g, Lus10017348.g, Lus10003416.g, Lus10013707.g, Lus10019968.g, Lus10019322.g, Lus10024234.g, Lus10027539.g, Lus10006367.g, Lus10023857.g, Lus10035209.g, Lus10028484.g, Lus10039234.g, Lus10027787.g, Lus10016466.g, Lus10005910.g, Lus10018086.g, Lus10020880.g,
Lus10018633.g, Lus10001195.g, Lus10011319.g, Lus10011192.g, Lus10002957.g, Lus10033845.g, Lus10017486.g, Lus10034585.g, Lus10023892.g, Lus10042537.g, Lus10012058.g, Lus10031305.g, Lus10021124.g, Lus10006720.g, Lus10016720.g, Lus10027046.g, Lus10000705.g, Lus10033228.g, Lus10011866.g, Lus10023814.g, Lus10003665.g, Lus10014125.g, Lus10009851.g, Lus10001437.g, Lus10033048.g,
Lus10029143.g, Lus10003490.g, Lus10029345.g, Lus10032847.g, Lus10021014.g, Lus10029957.g, Lus10042080.g, Lus10041337.g, Lus10013476.g, Lus10004505.g, Lus10018353.g, Lus10034940.g, Lus10032817.g, Lus10037614.g, Lus10019247.g, Lus10016480.g, Lus10014062.g, Lus10005753.g, Lus10031691.g, Lus10008313.g, Lus10040523.g, Lus10016127.g, Lus10027896.g, Lus10004807.g, Lus10028307.g,
Lus10033511.g, Lus10019061.g, Lus10002878.g, Lus10019535.g, Lus10034566.g, Lus10040789.g, Lus10012123.g, Lus10027255.g, Lus10041408.g, Lus10041669.g, Lus10015861.g, Lus10012244.g, Lus10017585.g, Lus10000640.g, Lus10031471.g, Lus10017222.g, Lus10039274.g, Lus10013956.g, Lus10029995.g, Lus10043225.g, Lus10006279.g, Lus10042687.g, Lus10019337.g, Lus10018834.g, Lus10042663.g,
Lus10034669.g, Lus10038040.g, Lus10036742.g, Lus10003073.g, Lus10015027.g, Lus10035296.g, Lus10033742.g, Lus10028039.g, Lus10026362.g, Lus10037242.g, Lus10041562.g, Lus10035122.g, Lus10013506.g, Lus10014404.g, Lus10013085.g, Lus10004851.g, Lus10005120.g, Lus10000404.g, Lus10029886.g, Lus10013216.g, Lus10008217.g, Lus10007731.g, Lus10026834.g, Lus10018034.g, Lus10005464.g,
Lus10036368.g, Lus10012625.g, Lus10041697.g, Lus10015222.g, Lus10009966.g, Lus10027573.g, Lus10011944.g, Lus10018282.g, Lus10016119.g, Lus10029612.g, Lus10038381.g, Lus10004159.g, Lus10015165.g, Lus10031846.g, Lus10005968.g, Lus10003309.g, Lus10011974.g, Lus10001677.g, Lus10006309.g, Lus10019858.g, Lus10041166.g, Lus10042938.g, Lus10013604.g, Lus10031429.g, Lus10005575.g,
Lus10033247.g, Lus10000750.g, Lus10016351.g, Lus10032660.g, Lus10037107.g, Lus10009125.g, Lus10039440.g, Lus10030376.g, Lus10001592.g, Lus10042045.g, Lus10023914.g, Lus10010761.g, Lus10017984.g, Lus10018715.g, Lus10033001.g, Lus10030565.g, Lus10005816.g, Lus10009619.g, Lus10012217.g, Lus10003086.g, Lus10015585.g, Lus10018683.g, Lus10006577.g, Lus10015425.g, Lus10028602.g,
Lus10034078.g, Lus10036464.g, Lus10002410.g, Lus10027401.g, Lus10035905.g, Lus10025471.g, Lus10037710.g, Lus10010179.g, Lus10023883.g, Lus10001936.g, Lus10001609.g, Lus10040865.g, Lus10002586.g, Lus10035979.g, Lus10001850.g, Lus10032848.g, Lus10014883.g, Lus10023701.g, Lus10030971.g, Lus10002084.g, Lus10023255.g, Lus10035577.g, Lus10017883.g, Lus10000598.g, Lus10014613.g,
Lus10016135.g, Lus10015161.g, Lus10041857.g, Lus10004050.g, Lus10035159.g, Lus10021465.g, Lus10015651.g, Lus10019628.g, Lus10006842.g, Lus10036639.g, Lus10040239.g, Lus10022113.g, Lus10038303.g, Lus10003127.g, Lus10013475.g, Lus10010237.g, Lus10019689.g, Lus10009501.g, Lus10019905.g, Lus10002962.g, Lus10013093.g, Lus10013948.g, Lus10016346.g, Lus10042978.g, Lus10014537.g,
Lus10009719.g, Lus10037116.g, Lus10031346.g, Lus10008957.g, Lus10032382.g, Lus10039881.g, Lus10038621.g, Lus10008170.g, Lus10042217.g, Lus10042572.g, Lus10000083.g, Lus10033684.g, Lus10025126.g, Lus10014297.g, Lus10001818.g, Lus10031266.g, Lus10001680.g, Lus10013278.g, Lus10010153.g, Lus10028643.g, Lus10020489.g, Lus10004179.g, Lus10009611.g, Lus10017214.g, Lus10014922.g,
Lus10008457.g, Lus10013228.g, Lus10012951.g, Lus10034962.g, Lus10030107.g, Lus10022413.g, Lus10018366.g, Lus10003853.g, Lus10018408.g, Lus10039833.g, Lus10011831.g, Lus10019000.g, Lus10008533.g, Lus10018582.g, Lus10012229.g, Lus10040774.g, Lus10029430.g, Lus10038169.g, Lus10026691.g, Lus10014843.g, Lus10012750.g, Lus10041384.g, Lus10025971.g, Lus10022421.g, Lus10012593.g,
Lus10028244.g, Lus10009695.g, Lus10025080.g, Lus10028008.g, Lus10017210.g, Lus10004240.g, Lus10002392.g, Lus10001870.g, Lus10042840.g, Lus10041027.g, Lus10032130.g, Lus10034975.g, Lus10002031.g, Lus10013756.g, Lus10006347.g, Lus10009137.g, Lus10026189.g, Lus10017641.g, Lus10004353.g, Lus10021133.g, Lus10011402.g, Lus10018568.g, Lus10038151.g, Lus10005216.g, Lus10006111.g,
Lus10004586.g, Lus10004977.g, Lus10018085.g, Lus10009315.g, Lus10025837.g, Lus10038812.g, Lus10027021.g, Lus10023379.g, Lus10006738.g, Lus10005197.g, Lus10018269.g, Lus10018421.g, Lus10011754.g, Lus10009021.g, Lus10018030.g, Lus10017253.g, Lus10032358.g, Lus10024003.g, Lus10042825.g, Lus10034049.g, Lus10028266.g, Lus10024372.g, Lus10002756.g, Lus10015377.g, Lus10029071.g,
Lus10025017.g, Lus10024937.g, Lus10033993.g, Lus10016478.g, Lus10036751.g, Lus10009276.g, Lus10005249.g, Lus10036350.g, Lus10041981.g, Lus10000803.g, Lus10012769.g, Lus10031378.g, Lus10019622.g, Lus10034579.g, Lus10017796.g, Lus10009682.g, Lus10007906.g, Lus10010607.g, Lus10037750.g, Lus10029235.g, Lus10025133.g, Lus10021669.g, Lus10009219.g, Lus10027978.g, Lus10006586.g,
Lus10038058.g, Lus10023476.g, Lus10029238.g, Lus10014018.g, Lus10009161.g, Lus10019915.g, Lus10023277.g, Lus10015318.g, Lus10006387.g, Lus10031061.g, Lus10001300.g, Lus10000937.g, Lus10041089.g, Lus10033260.g, Lus10011885.g, Lus10022457.g, Lus10026050.g, Lus10017652.g, Lus10040804.g, Lus10026158.g, Lus10022392.g, Lus10027749.g, Lus10024544.g, Lus10036189.g, Lus10038924.g,
Lus10033186.g, Lus10005317.g, Lus10043444.g, Lus10000463.g, Lus10033282.g, Lus10007934.g, Lus10016761.g, Lus10024812.g, Lus10002117.g, Lus10018262.g, Lus10007092.g, Lus10023579.g, Lus10004528.g, Lus10008531.g, Lus10000333.g, Lus10007649.g, Lus10003598.g, Lus10032938.g, Lus10004657.g, Lus10025264.g, Lus10030220.g, Lus10001498.g, Lus10031452.g, Lus10006684.g, Lus10012461.g,
Lus10008162.g, Lus10008520.g, Lus10023516.g, Lus10031564.g, Lus10005171.g, Lus10006461.g, Lus10031500.g, Lus10016289.g, Lus10042733.g, Lus10010679.g, Lus10033490.g, Lus10004219.g, Lus10020622.g, Lus10019505.g, Lus10022680.g, Lus10018950.g, Lus10011010.g, Lus10022642.g, Lus10001804.g, Lus10014195.g, Lus10027966.g, Lus10012274.g, Lus10001338.g, Lus10033325.g, Lus10040700.g,
Lus10035220.g, Lus10028417.g, Lus10017516.g, Lus10037699.g, Lus10013262.g, Lus10041187.g, Lus10006226.g, Lus10021628.g, Lus10011078.g, Lus10007751.g, Lus10013938.g, Lus10016737.g, Lus10021789.g, Lus10004431.g, Lus10039302.g, Lus10019185.g, Lus10007784.g, Lus10013373.g, Lus10014439.g, Lus10014341.g, Lus10040503.g, Lus10019033.g, Lus10019551.g, Lus10016557.g, Lus10002804.g,
Lus10026521.g, Lus10008910.g, Lus10023569.g, Lus10011295.g, Lus10023784.g, Lus10041774.g, Lus10001616.g, Lus10034266.g, Lus10013383.g, Lus10013884.g, Lus10037188.g, Lus10000648.g, Lus10021819.g, Lus10040927.g, Lus10036098.g, Lus10009418.g, Lus10021839.g, Lus10016446.g, Lus10022320.g, Lus10035502.g, Lus10005428.g, Lus10001931.g, Lus10009436.g, Lus10038116.g, Lus10018959.g,
Lus10008630.g, Lus10015368.g, Lus10033191.g, Lus10014326.g, Lus10035879.g, Lus10025139.g, Lus10041191.g, Lus10023393.g, Lus10009133.g, Lus10005065.g, Lus10032932.g, Lus10037158.g, Lus10026039.g, Lus10023938.g, Lus10021066.g, Lus10013087.g, Lus10034169.g, Lus10033998.g, Lus10023860.g, Lus10023504.g, Lus10041549.g, Lus10034768.g, Lus10036328.g, Lus10012239.g, Lus10019686.g,
Lus10033037.g, Lus10016040.g, Lus10000399.g, Lus10010798.g, Lus10025792.g, Lus10021915.g, Lus10015166.g, Lus10020318.g, Lus10037406.g, Lus10034611.g, Lus10024800.g, Lus10032617.g, Lus10012940.g, Lus10025617.g, Lus10010692.g, Lus10027391.g, Lus10031860.g, Lus10003753.g, Lus10012320.g, Lus10036080.g, Lus10005554.g, Lus10022546.g, Lus10033888.g, Lus10014611.g, Lus10025508.g,
Lus10041807.g, Lus10005904.g, Lus10032549.g, Lus10039911.g, Lus10036448.g, Lus10023099.g, Lus10017050.g, Lus10013934.g, Lus10014960.g, Lus10003293.g, Lus10038890.g, Lus10032517.g, Lus10035173.g, Lus10028480.g, Lus10042258.g, Lus10041390.g, Lus10012215.g, Lus10040353.g, Lus10029005.g, Lus10036089.g, Lus10041214.g, Lus10015756.g, Lus10027524.g, Lus10009151.g, Lus10014484.g,
Lus10021183.g, Lus10021932.g, Lus10009836.g, Lus10028713.g, Lus10012434.g, Lus10017383.g, Lus10036772.g, Lus10027469.g, Lus10016382.g, Lus10003748.g, Lus10025975.g, Lus10025652.g, Lus10027282.g, Lus10026342.g, Lus10028630.g, Lus10042784.g, Lus10029351.g, Lus10024156.g, Lus10036423.g, Lus10035188.g, Lus10002414.g, Lus10004260.g, Lus10037220.g, Lus10041138.g, Lus10040500.g,
Lus10011735.g, Lus10001123.g, Lus10030834.g, Lus10006224.g, Lus10014232.g, Lus10030789.g, Lus10013834.g, Lus10030405.g, Lus10019388.g, Lus10021604.g, Lus10024023.g, Lus10011859.g, Lus10043321.g, Lus10040814.g, Lus10006186.g, Lus10014233.g, Lus10041862.g, Lus10009027.g, Lus10019292.g, Lus10009566.g, Lus10036544.g, Lus10041417.g, Lus10031405.g, Lus10017412.g, Lus10022994.g,
Lus10010154.g, Lus10034435.g, Lus10007760.g, Lus10042897.g, Lus10018042.g, Lus10004275.g, Lus10004383.g, Lus10033964.g, Lus10005583.g, Lus10020184.g, Lus10000703.g, Lus10020508.g, Lus10014051.g, Lus10017681.g, Lus10037115.g, Lus10024535.g, Lus10011316.g, Lus10026903.g, Lus10001613.g, Lus10030371.g, Lus10020012.g, Lus10010079.g, Lus10010296.g, Lus10042269.g, Lus10011695.g,
Lus10030240.g, Lus10025736.g, Lus10014057.g, Lus10019182.g, Lus10018114.g, Lus10020971.g, Lus10003186.g, Lus10034639.g, Lus10040593.g, Lus10001385.g, Lus10007939.g, Lus10037053.g, Lus10019200.g, Lus10009905.g, Lus10034417.g, Lus10012114.g, Lus10028425.g, Lus10014665.g, Lus10002346.g, Lus10027173.g, Lus10012862.g, Lus10024375.g, Lus10027704.g, Lus10037906.g, Lus10032369.g,
Lus10007662.g, Lus10004932.g, Lus10029916.g, Lus10041563.g, Lus10043480.g, Lus10006496.g, Lus10031510.g, Lus10017217.g, Lus10011481.g, Lus10026379.g, Lus10022097.g, Lus10031133.g, Lus10033600.g, Lus10036207.g, Lus10037407.g, Lus10021296.g, Lus10001213.g, Lus10038843.g, Lus10005580.g, Lus10024275.g, Lus10017881.g, Lus10002531.g, Lus10012211.g, Lus10008980.g, Lus10002254.g,
Lus10028390.g, Lus10020883.g, Lus10003528.g, Lus10030520.g, Lus10018967.g, Lus10038029.g, Lus10001874.g, Lus10014029.g, Lus10005016.g, Lus10039926.g, Lus10025756.g, Lus10011080.g, Lus10002051.g, Lus10029080.g, Lus10031858.g, Lus10006296.g, Lus10012508.g, Lus10024854.g, Lus10003108.g, Lus10028671.g, Lus10008129.g, Lus10011110.g, Lus10042308.g, Lus10030389.g, Lus10028704.g,
Lus10024075.g, Lus10043130.g, Lus10013589.g, Lus10019130.g, Lus10029264.g, Lus10019842.g, Lus10015326.g, Lus10038412.g, Lus10041485.g, Lus10015906.g, Lus10022734.g, Lus10031665.g, Lus10039223.g, Lus10016797.g, Lus10019876.g, Lus10010537.g, Lus10024203.g, Lus10040261.g, Lus10018688.g, Lus10007634.g, Lus10018823.g, Lus10038510.g, Lus10022775.g, Lus10020699.g, Lus10015522.g,
Lus10031502.g, Lus10035773.g, Lus10023492.g, Lus10040610.g, Lus10038120.g, Lus10019281.g, Lus10028584.g, Lus10007286.g, Lus10001915.g, Lus10042337.g, Lus10012181.g, Lus10023911.g, Lus10032226.g, Lus10033976.g, Lus10009771.g, Lus10029099.g, Lus10024807.g, Lus10016575.g, Lus10023733.g, Lus10024664.g, Lus10021156.g, Lus10021411.g, Lus10034072.g, Lus10019428.g, Lus10021473.g,
Lus10014397.g, Lus10007471.g, Lus10030068.g, Lus10035885.g, Lus10011616.g, Lus10005478.g, Lus10013617.g, Lus10025459.g, Lus10015563.g, Lus10036040.g, Lus10038942.g, Lus10000354.g, Lus10024759.g, Lus10000808.g, Lus10036843.g, Lus10019425.g, Lus10024625.g, Lus10011963.g, Lus10020734.g, Lus10002200.g, Lus10023732.g, Lus10015389.g, Lus10010548.g, Lus10013322.g, Lus10010477.g,
Lus10029851.g, Lus10007318.g, Lus10021961.g, Lus10030918.g, Lus10007335.g, Lus10010717.g, Lus10043036.g, Lus10018944.g, Lus10025841.g, Lus10010771.g, Lus10033750.g, Lus10031142.g, Lus10035774.g, Lus10031646.g, Lus10026791.g, Lus10014005.g, Lus10017330.g, Lus10011804.g, Lus10022542.g, Lus10007210.g, Lus10026777.g, Lus10040451.g, Lus10001576.g, Lus10042548.g, Lus10040655.g,
Lus10031077.g, Lus10010047.g, Lus10036948.g, Lus10027695.g, Lus10043477.g, Lus10009506.g, Lus10014197.g, Lus10030130.g, Lus10043315.g, Lus10027311.g, Lus10006487.g, Lus10007401.g, Lus10012385.g, Lus10016487.g, Lus10041428.g, Lus10022814.g, Lus10000858.g, Lus10019923.g, Lus10014590.g, Lus10016861.g, Lus10016857.g, Lus10040860.g, Lus10016284.g, Lus10003605.g, Lus10042386.g,
Lus10019152.g, Lus10025183.g, Lus10018097.g, Lus10023801.g, Lus10030417.g, Lus10029526.g, Lus10018708.g, Lus10035519.g, Lus10018057.g, Lus10034094.g, Lus10019058.g, Lus10010427.g, Lus10004194.g, Lus10017252.g, Lus10024556.g, Lus10015913.g, Lus10019115.g, Lus10004734.g, Lus10021578.g, Lus10027882.g, Lus10031383.g, Lus10010303.g, Lus10028374.g, Lus10009352.g, Lus10009580.g,
Lus10019507.g, Lus10035269.g, Lus10043212.g, Lus10024209.g, Lus10012395.g, Lus10029969.g, Lus10019155.g, Lus10008320.g, Lus10009439.g, Lus10008836.g, Lus10035862.g, Lus10029789.g, Lus10018254.g, Lus10036643.g, Lus10034133.g, Lus10037666.g, Lus10028924.g, Lus10030798.g, Lus10035784.g, Lus10017119.g, Lus10015370.g, Lus10007938.g, Lus10017015.g, Lus10028910.g, Lus10006721.g,
Lus10030217.g, Lus10013433.g, Lus10007959.g, Lus10037743.g, Lus10027909.g, Lus10037312.g, Lus10000324.g, Lus10031254.g, Lus10011579.g, Lus10020794.g, Lus10011680.g, Lus10001503.g, Lus10039437.g, Lus10022995.g, Lus10018613.g, Lus10027240.g, Lus10017821.g, Lus10010904.g, Lus10026600.g, Lus10013835.g, Lus10006832.g, Lus10006746.g, Lus10010643.g, Lus10020315.g, Lus10008196.g,
Lus10021495.g, Lus10029894.g, Lus10033164.g, Lus10035703.g, Lus10006856.g, Lus10028290.g, Lus10017754.g, Lus10004989.g, Lus10032891.g, Lus10026198.g, Lus10023554.g, Lus10006229.g, Lus10035687.g, Lus10017452.g, Lus10032079.g, Lus10035440.g, Lus10030987.g, Lus10036408.g, Lus10023119.g, Lus10033393.g, Lus10008208.g, Lus10012878.g, Lus10020459.g, Lus10041434.g, Lus10026720.g,
Lus10039214.g, Lus10007185.g, Lus10033538.g, Lus10029148.g, Lus10002655.g, Lus10034874.g, Lus10005049.g, Lus10021516.g, Lus10019209.g, Lus10025800.g, Lus10031163.g, Lus10042843.g, Lus10024766.g, Lus10024516.g, Lus10015720.g, Lus10022795.g, Lus10013432.g, Lus10010795.g, Lus10040782.g, Lus10027042.g, Lus10011107.g, Lus10007791.g, Lus10002990.g, Lus10035451.g, Lus10024210.g,
Lus10021907.g, Lus10012156.g, Lus10027094.g, Lus10030195.g, Lus10034132.g, Lus10006126.g, Lus10011551.g, Lus10041090.g, Lus10027728.g, Lus10032553.g, Lus10005834.g, Lus10005425.g, Lus10025867.g, Lus10038428.g, Lus10034002.g, Lus10037483.g, Lus10012894.g, Lus10035573.g, Lus10030677.g, Lus10039011.g, Lus10033711.g, Lus10000169.g, Lus10009759.g, Lus10013307.g, Lus10035251.g,
Lus10040395.g, Lus10018932.g, Lus10041176.g, Lus10000065.g, Lus10002960.g, Lus10009894.g, Lus10006904.g, Lus10043077.g, Lus10024298.g, Lus10037516.g, Lus10028174.g, Lus10016721.g, Lus10024037.g, Lus10029592.g, Lus10033593.g, Lus10009083.g, Lus10017658.g, Lus10005832.g, Lus10027925.g, Lus10037083.g, Lus10030176.g, Lus10003608.g, Lus10011166.g, Lus10035104.g, Lus10038446.g,
Lus10039132.g, Lus10007970.g, Lus10029448.g, Lus10038515.g, Lus10003053.g, Lus10005822.g, Lus10010456.g, Lus10038923.g, Lus10042754.g, Lus10027683.g, Lus10030103.g, Lus10012892.g, Lus10004564.g, Lus10042155.g, Lus10032157.g, Lus10041017.g, Lus10025186.g, Lus10029121.g, Lus10013299.g, Lus10004777.g, Lus10005225.g, Lus10018712.g, Lus10041651.g, Lus10041324.g, Lus10027327.g,
Lus10027425.g, Lus10014305.g, Lus10022214.g, Lus10033502.g, Lus10033836.g, Lus10016892.g, Lus10040291.g, Lus10020210.g, Lus10029786.g, Lus10016852.g, Lus10003554.g, Lus10008812.g, Lus10032409.g, Lus10013596.g, Lus10038019.g, Lus10025407.g, Lus10015717.g, Lus10009891.g, Lus10026038.g, Lus10027137.g, Lus10025353.g, Lus10020814.g, Lus10005106.g, Lus10015624.g, Lus10042507.g,
Lus10004534.g, Lus10009589.g, Lus10034150.g, Lus10024658.g, Lus10013850.g, Lus10027381.g, Lus10042947.g, Lus10005104.g, Lus10026821.g, Lus10038136.g, Lus10023742.g, Lus10023771.g, Lus10019777.g, Lus10004312.g, Lus10036362.g, Lus10035997.g, Lus10041046.g, Lus10024623.g, Lus10011929.g, Lus10000385.g, Lus10016938.g, Lus10025211.g, Lus10025811.g, Lus10030446.g, Lus10002466.g,
Lus10014103.g, Lus10018239.g, Lus10043066.g, Lus10002448.g, Lus10018814.g, Lus10042295.g, Lus10028745.g, Lus10031645.g, Lus10001487.g, Lus10038119.g, Lus10012218.g, Lus10026863.g, Lus10030469.g, Lus10025446.g, Lus10002353.g, Lus10036238.g, Lus10029861.g, Lus10018960.g, Lus10007105.g, Lus10032188.g, Lus10040547.g, Lus10019296.g, Lus10031784.g, Lus10014235.g, Lus10035052.g,
Lus10005206.g, Lus10002920.g, Lus10036498.g, Lus10014931.g, Lus10009273.g, Lus10020572.g, Lus10039964.g, Lus10019006.g, Lus10015313.g, Lus10014416.g, Lus10020738.g, Lus10020595.g, Lus10004604.g, Lus10034456.g, Lus10029864.g, Lus10025648.g, Lus10020775.g, Lus10043135.g, Lus10035099.g, Lus10010330.g, Lus10019997.g, Lus10015824.g, Lus10009402.g, Lus10016917.g, Lus10018339.g,
Lus10032906.g, Lus10011416.g, Lus10038201.g, Lus10032203.g, Lus10025980.g, Lus10035698.g, Lus10018356.g, Lus10024427.g, Lus10012440.g, Lus10000967.g, Lus10022640.g, Lus10006488.g, Lus10007757.g, Lus10009374.g, Lus10028143.g, Lus10027611.g, Lus10036934.g, Lus10028080.g, Lus10025796.g, Lus10036213.g, Lus10013416.g, Lus10011665.g, Lus10025201.g, Lus10025840.g, Lus10025603.g,
Lus10027772.g, Lus10028988.g, Lus10000214.g, Lus10016634.g, Lus10020554.g, Lus10008805.g, Lus10038449.g, Lus10023007.g, Lus10041605.g, Lus10014384.g, Lus10018382.g, Lus10021039.g, Lus10025465.g, Lus10014847.g, Lus10011672.g, Lus10001360.g, Lus10008544.g, Lus10010734.g, Lus10017683.g, Lus10022591.g, Lus10027165.g, Lus10003624.g, Lus10021136.g, Lus10012367.g, Lus10005195.g,
Lus10024590.g, Lus10014897.g, Lus10001624.g, Lus10003178.g, Lus10006134.g, Lus10043314.g, Lus10018980.g, Lus10002280.g, Lus10008651.g, Lus10021783.g, Lus10011151.g, Lus10010549.g, Lus10008451.g, Lus10024748.g, Lus10033953.g, Lus10019603.g, Lus10041607.g, Lus10019579.g, Lus10015137.g, Lus10008930.g, Lus10038757.g, Lus10002475.g, Lus10035144.g, Lus10036624.g, Lus10009060.g,
Lus10016420.g, Lus10038967.g, Lus10028706.g, Lus10023551.g, Lus10009669.g, Lus10035659.g, Lus10015053.g, Lus10030096.g, Lus10014111.g, Lus10020006.g, Lus10031079.g, Lus10006627.g, Lus10015727.g, Lus10005033.g, Lus10027428.g, Lus10029347.g, Lus10004264.g, Lus10021508.g, Lus10012778.g, Lus10020346.g, Lus10009396.g, Lus10041578.g, Lus10027056.g, Lus10021161.g, Lus10026463.g,
Lus10013238.g, Lus10002250.g, Lus10007520.g, Lus10033597.g, Lus10037400.g, Lus10027781.g, Lus10016623.g, Lus10009755.g, Lus10038643.g, Lus10000202.g, Lus10028776.g, Lus10014501.g, Lus10035233.g, Lus10004919.g, Lus10001742.g, Lus10009741.g, Lus10030821.g, Lus10024172.g, Lus10008273.g, Lus10018601.g, Lus10039139.g, Lus10010520.g, Lus10012438.g, Lus10007594.g, Lus10004914.g,
Lus10030828.g, Lus10036343.g, Lus10012437.g, Lus10030229.g, Lus10005175.g, Lus10000730.g, Lus10040637.g, Lus10043185.g, Lus10030074.g, Lus10011029.g, Lus10001173.g, Lus10042647.g, Lus10020452.g, Lus10042622.g, Lus10004325.g, Lus10009468.g, Lus10039107.g, Lus10005709.g, Lus10030822.g, Lus10010441.g, Lus10030396.g, Lus10019779.g, Lus10023181.g, Lus10034757.g, Lus10036847.g,
Lus10031882.g, Lus10022107.g, Lus10033262.g, Lus10012418.g, Lus10022504.g, Lus10018405.g, Lus10030470.g, Lus10034634.g, Lus10002265.g, Lus10010053.g, Lus10016824.g, Lus10006009.g, Lus10027436.g, Lus10001287.g, Lus10005605.g, Lus10013408.g, Lus10039304.g, Lus10033524.g, Lus10032771.g, Lus10002769.g, Lus10041018.g, Lus10013650.g, Lus10009415.g, Lus10032156.g, Lus10028620.g,
Lus10033607.g, Lus10032611.g, Lus10039275.g, Lus10041486.g, Lus10031995.g, Lus10005347.g, Lus10000904.g, Lus10041560.g, Lus10004778.g, Lus10013221.g, Lus10013909.g, Lus10041890.g, Lus10001413.g, Lus10040162.g, Lus10009861.g, Lus10043045.g, Lus10034485.g, Lus10034827.g, Lus10024940.g, Lus10026429.g, Lus10034206.g, Lus10005041.g, Lus10029296.g, Lus10000996.g, Lus10016448.g,
Lus10015468.g, Lus10004927.g, Lus10021217.g, Lus10010377.g, Lus10001824.g, Lus10021100.g, Lus10027032.g, Lus10043179.g, Lus10025406.g, Lus10036444.g, Lus10013712.g, Lus10024542.g, Lus10019742.g, Lus10036072.g, Lus10016855.g, Lus10028534.g, Lus10042292.g, Lus10015914.g, Lus10027385.g, Lus10007517.g, Lus10007357.g, Lus10010694.g, Lus10012426.g, Lus10015654.g, Lus10027785.g,
Lus10010623.g, Lus10037765.g, Lus10022440.g, Lus10021472.g, Lus10014525.g, Lus10016800.g, Lus10024829.g, Lus10042004.g, Lus10015555.g, Lus10003511.g, Lus10020518.g, Lus10028170.g, Lus10026233.g, Lus10004901.g, Lus10043153.g, Lus10033340.g, Lus10040773.g, Lus10033294.g, Lus10024665.g, Lus10042965.g, Lus10039253.g, Lus10003254.g, Lus10002678.g, Lus10020196.g, Lus10011967.g,
Lus10007285.g, Lus10009365.g, Lus10038531.g, Lus10013807.g, Lus10002345.g, Lus10018895.g, Lus10017920.g, Lus10010023.g, Lus10042043.g, Lus10031167.g, Lus10015224.g, Lus10006077.g, Lus10020524.g, Lus10039299.g, Lus10025196.g, Lus10028001.g, Lus10007304.g, Lus10020887.g, Lus10022464.g, Lus10018162.g, Lus10023603.g, Lus10039708.g, Lus10002440.g, Lus10012941.g, Lus10027124.g,
Lus10032375.g, Lus10026856.g, Lus10021348.g, Lus10038399.g, Lus10015645.g, Lus10003280.g, Lus10026141.g, Lus10043113.g, Lus10031366.g, Lus10038233.g, Lus10008616.g, Lus10021756.g, Lus10041882.g, Lus10012695.g, Lus10012199.g, Lus10037840.g, Lus10041174.g, Lus10029585.g, Lus10027986.g, Lus10042997.g, Lus10017122.g, Lus10006048.g, Lus10007030.g, Lus10036882.g, Lus10001635.g,
Lus10019730.g, Lus10021328.g, Lus10022601.g, Lus10002589.g, Lus10040175.g, Lus10002025.g, Lus10030922.g, Lus10035679.g, Lus10040583.g, Lus10019976.g, Lus10005798.g, Lus10020246.g, Lus10017483.g, Lus10009265.g, Lus10019325.g, Lus10022586.g, Lus10042833.g, Lus10012735.g, Lus10033123.g, Lus10013257.g, Lus10027841.g, Lus10030550.g, Lus10033338.g, Lus10028797.g, Lus10002822.g,
Lus10014819.g, Lus10025120.g, Lus10010503.g, Lus10028911.g, Lus10001657.g, Lus10021448.g, Lus10040349.g, Lus10013068.g, Lus10017266.g, Lus10025203.g, Lus10003718.g, Lus10041780.g, Lus10036034.g, Lus10020688.g, Lus10026666.g, Lus10009387.g, Lus10029986.g, Lus10016979.g, Lus10042393.g, Lus10015739.g, Lus10023787.g, Lus10022362.g, Lus10032492.g, Lus10016693.g, Lus10008970.g,
Lus10005042.g, Lus10018176.g, Lus10026245.g, Lus10039987.g, Lus10013094.g, Lus10009956.g, Lus10012082.g, Lus10029721.g, Lus10008628.g, Lus10002257.g, Lus10039287.g, Lus10034953.g, Lus10029694.g, Lus10013211.g, Lus10029654.g, Lus10017233.g, Lus10029805.g, Lus10027276.g, Lus10026708.g, Lus10033084.g, Lus10022143.g, Lus10003820.g, Lus10037254.g, Lus10032687.g, Lus10019584.g,
Lus10011451.g, Lus10022480.g, Lus10025048.g, Lus10033857.g, Lus10025276.g, Lus10011415.g, Lus10002989.g, Lus10040569.g, Lus10037744.g, Lus10026731.g, Lus10037849.g, Lus10017941.g, Lus10016115.g, Lus10010063.g, Lus10025237.g, Lus10013284.g, Lus10008969.g, Lus10017989.g, Lus10039389.g, Lus10029572.g, Lus10032761.g, Lus10031438.g, Lus10019377.g, Lus10008037.g, Lus10028954.g,
Lus10015293.g, Lus10004876.g, Lus10020409.g, Lus10010801.g, Lus10027868.g, Lus10027889.g, Lus10034843.g, Lus10026952.g, Lus10040118.g, Lus10001711.g, Lus10034752.g, Lus10016185.g, Lus10006007.g, Lus10023926.g, Lus10006510.g, Lus10032950.g, Lus10038882.g, Lus10000557.g, Lus10035059.g, Lus10043040.g, Lus10034979.g, Lus10013251.g, Lus10031057.g, Lus10021029.g, Lus10028060.g,
Lus10043455.g, Lus10025801.g, Lus10018595.g, Lus10022599.g, Lus10022281.g, Lus10004463.g, Lus10009867.g, Lus10030461.g, Lus10023915.g, Lus10041431.g, Lus10015953.g, Lus10029988.g, Lus10000820.g, Lus10001291.g, Lus10001897.g, Lus10037230.g, Lus10004465.g, Lus10041614.g, Lus10041499.g, Lus10040192.g, Lus10000177.g, Lus10002077.g, Lus10034543.g, Lus10012311.g, Lus10019498.g,
Lus10033783.g, Lus10027863.g, Lus10027218.g, Lus10023684.g, Lus10009108.g, Lus10033537.g, Lus10015004.g, Lus10024498.g, Lus10017531.g, Lus10006741.g, Lus10031713.g, Lus10008585.g, Lus10012858.g, Lus10005319.g, Lus10019251.g, Lus10010028.g, Lus10021538.g, Lus10024738.g, Lus10020466.g, Lus10014093.g, Lus10027346.g, Lus10020568.g, Lus10021038.g, Lus10032777.g, Lus10010462.g,
Lus10015303.g, Lus10020046.g, Lus10007294.g, Lus10005267.g, Lus10016743.g, Lus10027132.g, Lus10008142.g, Lus10021571.g, Lus10022222.g, Lus10015136.g, Lus10002916.g, Lus10005145.g, Lus10005808.g, Lus10022402.g, Lus10014830.g, Lus10012025.g, Lus10004710.g, Lus10020790.g, Lus10042637.g, Lus10030409.g, Lus10025550.g, Lus10008786.g, Lus10038819.g, Lus10001712.g, Lus10024881.g,
Lus10036003.g, Lus10005354.g, Lus10007291.g, Lus10013966.g, Lus10023995.g, Lus10006249.g, Lus10007454.g, Lus10029481.g, Lus10028655.g, Lus10012672.g, Lus10039693.g, Lus10002515.g, Lus10031869.g, Lus10008225.g, Lus10014460.g, Lus10033016.g, Lus10003480.g, Lus10002390.g, Lus10026899.g, Lus10030812.g, Lus10002277.g, Lus10022154.g, Lus10043332.g, Lus10040071.g, Lus10010691.g,
Lus10000502.g, Lus10011238.g, Lus10018948.g, Lus10015527.g, Lus10025671.g, Lus10029399.g, Lus10025210.g, Lus10017948.g, Lus10013584.g, Lus10022740.g, Lus10042839.g, Lus10042700.g, Lus10005266.g, Lus10026706.g, Lus10027935.g, Lus10024594.g, Lus10032439.g, Lus10019874.g, Lus10014176.g, Lus10007836.g, Lus10042518.g, Lus10040665.g, Lus10008595.g, Lus10028845.g, Lus10035585.g,
Lus10031533.g, Lus10038806.g, Lus10011811.g, Lus10040065.g, Lus10022517.g, Lus10023912.g, Lus10015552.g, Lus10039404.g, Lus10012366.g, Lus10011619.g, Lus10018852.g, Lus10020075.g, Lus10012853.g, Lus10015616.g, Lus10025807.g, Lus10034857.g, Lus10033884.g, Lus10007535.g, Lus10004377.g, Lus10017263.g, Lus10032670.g, Lus10042727.g, Lus10035700.g, Lus10014917.g, Lus10007326.g,
Lus10034449.g, Lus10035901.g, Lus10003157.g, Lus10004403.g, Lus10017740.g, Lus10042879.g, Lus10001329.g, Lus10029225.g, Lus10032714.g, Lus10028038.g, Lus10005901.g, Lus10027867.g, Lus10030690.g, Lus10021746.g, Lus10023544.g, Lus10038687.g, Lus10026987.g, Lus10025208.g, Lus10000232.g, Lus10034505.g, Lus10033744.g, Lus10036074.g, Lus10041724.g, Lus10005752.g, Lus10008552.g,
Lus10038420.g, Lus10018524.g, Lus10033396.g, Lus10011399.g, Lus10024656.g, Lus10033533.g, Lus10029420.g, Lus10033114.g, Lus10020803.g, Lus10029713.g, Lus10036831.g, Lus10021283.g, Lus10037589.g, Lus10038014.g, Lus10015791.g, Lus10007619.g, Lus10025498.g, Lus10007516.g, Lus10027969.g, Lus10016901.g, Lus10028638.g, Lus10033907.g, Lus10021951.g, Lus10019305.g, Lus10001469.g

Regulon: Lus10015657.g targets
